A KEGG organism pathway
Organism: Colwellia sp. PAMC 21821 (Prokaryotes > Bacteria > other Gammaproteobacteria > Colwellia)
Derived from the reference map by orthology, which does not show that the pathway is active here.

[Reactions]
- L-Aspartate => 4-Phospho-L-aspartate. ATP + L-Aspartate <=> ADP + 4-Phospho-L-aspartate (R00480, EC 2.7.2.4). Catalysed by aspartate kinase: A3Q33_18925; bifunctional aspartokinase / homoserine dehydrogenase 1: thrA (A3Q33_11820); bifunctional aspartokinase / homoserine dehydrogenase 2: A3Q33_10015.
- Sulfate => Adenylyl sulfate. ATP + Sulfate <=> Diphosphate + Adenylyl sulfate (R00529, EC 2.7.7.4). Catalysed by sulfate adenylyltransferase subunit 1: A3Q33_04175; sulfate adenylyltransferase subunit 2: A3Q33_04180.
- Pyruvate + L-Aspartate 4-semialdehyde => (2S,4S)-4-Hydroxy-2,3,4,5-tetrahydrodipicolinate. L-Aspartate 4-semialdehyde + Pyruvate <=> (2S,4S)-4-Hydroxy-2,3,4,5-tetrahydrodipicolinate + H2O (R10147, EC 4.3.3.7). Catalysed by 4-hydroxy-tetrahydrodipicolinate synthase: A3Q33_02330.
- (2S,4S)-4-Hydroxy-2,3,4,5-tetrahydrodipicolinate => 2,3,4,5-Tetrahydrodipicolinate. 2,3,4,5-Tetrahydrodipicolinate + NAD+ + H2O <=> (2S,4S)-4-Hydroxy-2,3,4,5-tetrahydrodipicolinate + NADH + H+ (R04198, EC 1.17.1.8). Catalysed by 4-hydroxy-tetrahydrodipicolinate reductase: A3Q33_00635.
- (2S,4S)-4-Hydroxy-2,3,4,5-tetrahydrodipicolinate => 2,3,4,5-Tetrahydrodipicolinate. 2,3,4,5-Tetrahydrodipicolinate + NADP+ + H2O <=> (2S,4S)-4-Hydroxy-2,3,4,5-tetrahydrodipicolinate + NADPH + H+ (R04199, EC 1.17.1.8). Catalysed by 4-hydroxy-tetrahydrodipicolinate reductase: A3Q33_00635.

[Other genes on the map]
- A3Q33_13050: aspartate-semialdehyde dehydrogenase [K00133; EC 1.2.1.11]

This pathway is Monobactam biosynthesis - Colwellia sp. PAMC 21821.
KEGG pathway colw00261
Class: Metabolism > Biosynthesis of other secondary metabolites
